One subsystem of Gut microbiome atlas model msp_0616, a genome-scale metabolic model of Prevotella buccae (metagenomic species pangenome msp_0616): 3 reactions.
The model file names no subsystems; reactions are grouped by the subsystem or pathway that their identifiers have in BiGG, VMH, KEGG or MetaCyc, so a group may be only a fragment of its pathway.

- NADPH + H+ + Chinone → NADP + Quinol in the cytosol. NADPH:p-benzoquinone oxidoreductase (EC 1.6.5.6, 1.6.5.2), no gene assigned.
- H2O + Benzamide → NH3 + Benzoate in the cytosol. Acylamide aminohydrolase (EC 3.5.1.4), no gene assigned.
- Acetyl-CoA + 3-Hydroxy-5-oxohexanoate ⇌ Acetate + 3-Hydroxy-5-oxohexanoyl-CoA in the cytosol. 3-hydroxy-5-oxohexanoyl-CoA:acetate CoA-transferase (EC 2.8.3.8), no gene assigned.

Subsystem: Aminobenzoate degradation